Complex: Predicted complex CCDC15-DACH1-DACH2-METTL8 and others
Organism: Homo sapiens
Complex Portal accession: CPX-19771

Components:
CCDC15 (Coiled-coil domain-containing protein 15, UniProt Q0P6D6)
RNF187 (E3 ubiquitin-protein ligase RNF187, UniProt Q5TA31)
TRIM44 (Tripartite motif-containing protein 44, UniProt Q96DX7)
DACH2 (Dachshund homolog 2, UniProt Q96NX9)
METTL8 (tRNA N(3)-cytidine methyltransferase METTL8, mitochondrial, UniProt Q9H825)
DACH1 (Dachshund homolog 1, UniProt Q9UI36)
TRIM17 (E3 ubiquitin-protein ligase TRIM17, UniProt Q9Y577)

hu.MAP: huMAP3_03212.1
Evidence: machine learning method evidence used in automatic assertion (ECO:0008004)